Peptidoglycan biosynthesis in Pelomicrobium methylotrophicum

Class: Cell wall biogenesis. Proteins placed by automatic annotation (unreviewed entries).

Member: D-alanine--D-alanine ligase (EC 6.3.2.4). Genes: ddl (FR698_03640, A0A5C7ELF2)
  2 D-alanine + ATP = D-alanyl-D-alanine + ADP + phosphate + H(+) [RHEA:11224]
Member: UDP-N-acetylmuramate dehydrogenase (EC 1.3.1.98). Genes: murB (FR698_03645, A0A5C7EKQ4)
  UDP-N-acetyl-alpha-D-muramate + NADP(+) = UDP-N-acetyl-3-O-(1-carboxyvinyl)-alpha-D-glucosamine + NADPH + H(+) [RHEA:12248]
Member: UDP-N-acetylmuramoyl-L-alanine--D-glutamate ligase (EC 6.3.2.9). Genes: murD (FR698_03665, A0A5C7F0G3)
  UDP-N-acetyl-alpha-D-muramoyl-L-alanine + D-glutamate + ATP = UDP-N-acetyl-alpha-D-muramoyl-L-alanyl-D-glutamate + ADP + phosphate + H(+) [RHEA:16429]
Member: UDP-N-acetylglucosamine 1-carboxyvinyltransferase (EC 2.5.1.7). Genes: murA (FR698_04180, A0A5C7EVG4)
  phosphoenolpyruvate + UDP-N-acetyl-alpha-D-glucosamine = UDP-N-acetyl-3-O-(1-carboxyvinyl)-alpha-D-glucosamine + phosphate [RHEA:18681]
Member: UDP-N-acetylmuramate--L-alanine ligase (EC 6.3.2.8). Genes: murC (FR698_03650, A0A5C7ENB7)
  UDP-N-acetyl-alpha-D-muramate + L-alanine + ATP = UDP-N-acetyl-alpha-D-muramoyl-L-alanine + ADP + phosphate + H(+) [RHEA:23372]
Member: UDP-N-acetylmuramoyl-L-alanyl-D-glutamate--2,6-diaminopimelate ligase (EC 6.3.2.13). Genes: murE (FR698_03680, A0A5C7EY18)
  UDP-N-acetyl-alpha-D-muramoyl-L-alanyl-D-glutamate + meso-2,6-diaminopimelate + ATP = UDP-N-acetyl-alpha-D-muramoyl-L-alanyl-gamma-D-glutamyl-meso-2,6-diaminopimelate + ADP + phosphate + H(+) [RHEA:23676]
Member: peptidoglycan glycosyltransferase (EC 2.4.99.28). Genes: mtgA (FR698_04440, A0A5C7EK34), FR698_12510 (A0A5C7EUU9), rodA (FR698_05405, A0A5C7EZU9), ftsW (FR698_03660, A0A5C7F0Y8)
  [GlcNAc-(1->4)-Mur2Ac(oyl-L-Ala-gamma-D-Glu-L-Lys-D-Ala-D-Ala)](n)-di-trans,octa-cis-undecaprenyl diphosphate + beta-D-GlcNAc-(1->4)-Mur2Ac(oyl-L-Ala-gamma-D-Glu-L-Lys-D-Ala-D-Ala)-di-trans,octa-cis-undecaprenyl diphosphate = [GlcNAc-(1->4)-Mur2Ac(oyl-L-Ala-gamma-D-Glu-L-Lys-D-Ala-D-Ala)](n+1)-di-trans,octa-cis-undecaprenyl diphosphate + di-trans,octa-cis-undecaprenyl diphosphate + H(+) [RHEA:23708]
Member: UDP-N-acetylmuramoyl-tripeptide--D-alanyl-D-alanine ligase (EC 6.3.2.10). Genes: murF (FR698_03675, A0A5C7EPA6)
  D-alanyl-D-alanine + UDP-N-acetyl-alpha-D-muramoyl-L-alanyl-gamma-D-glutamyl-meso-2,6-diaminopimelate + ATP = UDP-N-acetyl-alpha-D-muramoyl-L-alanyl-gamma-D-glutamyl-meso-2,6-diaminopimeloyl-D-alanyl-D-alanine + ADP + phosphate + H(+) [RHEA:28374]
Member: phospho-N-acetylmuramoyl-pentapeptide-transferase (EC 2.7.8.13). Genes: mraY (FR698_03670, A0A5C7EW55)
  UDP-N-acetyl-alpha-D-muramoyl-L-alanyl-gamma-D-glutamyl-meso-2,6-diaminopimeloyl-D-alanyl-D-alanine + di-trans,octa-cis-undecaprenyl phosphate = di-trans,octa-cis-undecaprenyl diphospho-N-acetyl-alpha-D-muramoyl-L-alanyl-D-glutamyl-meso-2,6-diaminopimeloyl-D-alanyl-D-alanine + UMP [RHEA:28386]
Member: undecaprenyldiphospho-muramoylpentapeptide beta-N-acetylglucosaminyltransferase (EC 2.4.1.227). Genes: murG (FR698_03655, A0A5C7EXM0)
  di-trans,octa-cis-undecaprenyl diphospho-N-acetyl-alpha-D-muramoyl-L-alanyl-D-glutamyl-meso-2,6-diaminopimeloyl-D-alanyl-D-alanine + UDP-N-acetyl-alpha-D-glucosamine = di-trans,octa-cis-undecaprenyl diphospho-[N-acetyl-alpha-D-glucosaminyl-(1->4)]-N-acetyl-alpha-D-muramoyl-L-alanyl-D-glutamyl-meso-2,6-diaminopimeloyl-D-alanyl-D-alanine + UDP + H(+) [RHEA:31227]
Other members. Genes: ftsI (FR698_03685, A0A5C7ENT4), FR698_01180 (A0A5C7EQH6), FR698_00110 (A0A5C7EXG6), murJ (FR698_07270, A0A5C7EXS1), mrdA (FR698_05410, A0A5C7EZA6)
